Folate transport and metabolism - Limosilactobacillus oris
KEGG pathway lor04981
Organism: Limosilactobacillus oris (Prokaryotes > Bacteria > Bacilli > Limosilactobacillus)
Derived from the reference map by orthology, which does not show that the pathway is active here.
Class: Organismal Systems > Digestive system

[Genes]
* AYI71_12505: 5-formyltetrahydrofolate cyclo-ligase [K01934; EC 6.3.3.2]
* AYI71_04175: diacylglycerol kinase [K00287; EC 1.5.1.3]
* AYI71_14450: diacylglycerol kinase [K00287; EC 1.5.1.3]
* glyA (AYI71_07015): serine hydroxymethyltransferase [K00600; EC 2.1.2.1]
* AYI71_04170: thymidylate synthase [K00560; EC 2.1.1.45]
* AYI71_14455: thymidylate synthase [K00560; EC 2.1.1.45]
* AYI71_14725: homocysteine S-methyltransferase [K00547; EC 2.1.1.10]
